Reactions with no subsystem in Scytonema hofmanni UTEX 2349
Subsystem of EMBL GEMs Scytonema hofmanni UTEX 2349, a genome-scale metabolic model of Scytonema hofmanni UTEX 2349. It holds 19 reactions and 18 genes.

1. L-alanine dehydrogenase, EC 1.4.1.1
   H+ + Nicotinamide adenine dinucleotide - reduced + Ammonium + Pyruvate => L-Alanine + H2O + Nicotinamide adenine dinucleotide  (cytosol)
   Genes: WP_029637204.1

2. Biomass reaction
   0.000215957 10-Formyltetrahydrofolate + 0.497466 L-Alanine + 0.000215957 S-Adenosyl-L-methionine + 0.286451 L-Arginine + 0.233442 L-Asparagine + 0.233442 L-Aspartate + 52.4155 ATP + 0.00504062 Calcium + 0.00504062 Chloride + 0.000557809 Coenzyme A + 9.68419e-05 Co2+ + 0.129292 CTP + 0.000686609 Cu2+ + 0.0886878 L-Cysteine + 0.0253397 DATP + 0.0261638 DCTP + 0.0261638 DGTP + 0.0253397 DTTP + 0.000215957 Flavin adenine dinucleotide oxidized + 0.00650293 Fe2+ + 0.00756142 Fe3+ + 0.254849 L-Glutamine + 0.254849 L-Glutamate + 0.59329 Glycine + 0.208303 GTP + 47.0666 H2O + 0.0917461 L-Histidine + 0.281354 L-Isoleucine + 0.189029 Potassium + 0.436303 L-Leucine + 0.332324 L-Lysine + 0.148832 L-Methionine + 0.00840103 Magnesium + 0.000215957 5,10-Methylenetetrahydrofolate + 0.000669178 Mn2+ + 9.68419e-05 Menaquinol 8 + 0.00177318 Nicotinamide adenine dinucleotide + 0.000432883 Nicotinamide adenine dinucleotide phosphate + 0.179414 L-Phenylalanine + 0.214074 L-Proline + 0.000215957 Pyridoxal 5'-phosphate + 0.000215957 Riboflavin + 0.208977 L-Serine + 0.004201 Sulfate + 0.000215957 5,6,7,8-Tetrahydrofolate + 0.000215957 Thiamine diphosphate + 0.245675 L-Threonine + 0.0550478 L-Tryptophan + 0.133541 L-Tyrosine + 0.0968419 Undecaprenyl-diphospho-N-acetylmuramoyl-(N-acetylglucosamine)-L-ala-D-glu-meso-2,6-diaminopimeloyl-D-ala-D-ala + 0.139553 UTP + 0.409798 L-Valine + 0.000330231 Zinc => 52.2462 ADP + 52.2462 H+ + 52.242 Phosphate + 0.749462 Diphosphate  (cytosol)

3. Oxygen Independent coproporphyrinogen-III oxidase
   2 S-Adenosyl-L-methionine + Coproporphyrinogen III + 2 Nicotinamide adenine dinucleotide phosphate - reduced + 2 Ferredoxin (oxidized form 4:2) => 2 CO2 + 2 5'-Deoxyadenosine + 2 H+ + 2 L-Methionine + 2 Nicotinamide adenine dinucleotide phosphate + Protoporphyrinogen IX + 2 Ferredoxin (reduced form 4:2)  (cytosol)
   Genes: WP_029637908.1

4. Cysteine transaminase irreversible, EC 2.6.1.3
   L-Glutamate + Mercaptopyruvate => 2-Oxoglutarate + L-Cysteine  (cytosol)
   Genes: WP_051502780.1

5. Cysteine lyase (nadph)
   L-Cysteine + H+ + Nicotinamide adenine dinucleotide phosphate - reduced => L-Alanine + Hydrogen sulfide + Nicotinamide adenine dinucleotide phosphate  (cytosol)
   Genes: WP_029633493.1

6. NAD(P)H-flavin oxidoreductase, EC 1.5.1.39
   Reduced FMN + Nicotinamide adenine dinucleotide phosphate => FMN + H+ + Nicotinamide adenine dinucleotide phosphate - reduced  (cytosol)
   Genes: WP_029635934.1

7. Flavodoxin reductase (NADPH), EC 1.19.1.1, 1.19.1.
   H+ + Nicotinamide adenine dinucleotide phosphate - reduced + Flavodoxin (oxidized) - obsolete => Nicotinamide adenine dinucleotide phosphate + Flavodoxin (reduced) - obsolete  (cytosol)
   Genes: WP_029632655.1 and WP_029634213.1

8. Glutaredoxin reductase, EC 1.8.4.2
   Glutaredoxin (oxidized) + 2 Reduced glutathione => Glutaredoxin (reduced) + Oxidized glutathione  (cytosol)
   Genes: WP_029634306.1 or WP_029634311.1

9. Glutathione peroxidase
   Oxidized glutathione + 2 H2O <=> 2 Reduced glutathione + Hydrogen peroxide  (extracellular space)
   Genes: WP_029635211.1

10. 3 hydroxyacyl CoA dehydrogenase  acetoacetyl CoA
   Acetoacetyl-CoA + H+ + Nicotinamide adenine dinucleotide - reduced <=> Nicotinamide adenine dinucleotide + S 3 Hydroxybutyryl CoA  (cytosol)
   Genes: WP_029634527.1

11. 3 hydroxyacyl CoA dehydratase  3 hydroxybutanoyl CoA
   S 3 Hydroxybutyryl CoA <=> Crotonoyl-CoA + H2O  (cytosol)

12. Acetohydroxy acid isomeroreductase, EC 1.1.1.86
   (S)-2-Acetolactate + H+ + Nicotinamide adenine dinucleotide phosphate - reduced => (R)-2,3-Dihydroxy-3-methylbutanoate + Nicotinamide adenine dinucleotide phosphate  (cytosol)
   Genes: WP_029635143.1

13. Methylmalonate semialdehyde dehydrogenase
   Coenzyme A + Nicotinamide adenine dinucleotide + 2R 2 Methyl 3 oxopropanoate => CO2 + Nicotinamide adenine dinucleotide - reduced + Propanoyl-CoA  (cytosol)
   Genes: WP_029632759.1

14. Nicotinate phosphoribosyltransferase
   Nicotinate D-ribonucleotide + Diphosphate <=> H+ + Nicotinate + 5-Phospho-alpha-D-ribose 1-diphosphate  (cytosol)
   Genes: WP_029637718.1

15. Phosphoglycerate mutase, EC 5.4.2.12
   3-Phospho-D-glycerate <=> D-Glycerate 2-phosphate  (cytosol)
   Genes: WP_029635213.1

16. PPGKr, EC 3.1.3.9
   D-Glucose 6-phosphate + H2O => D-Glucose + Phosphate  (cytosol)
   Genes: WP_029634344.1

17. Succinyldiaminopimelate transaminase, EC 2.6.1.17
   L-Glutamate + N-Succinyl-2-L-amino-6-oxoheptanedioate => 2-Oxoglutarate + N-Succinyl-LL-2,6-diaminoheptanedioate  (cytosol)

18. Arsenate reductase (thioredoxin), EC 1.20.4.4
   Arsenate + Reduced thioredoxin => Arsenite + H2O + Oxidized thioredoxin  (cytosol)
   Genes: WP_038297156.1

19. Ferredoxin thioredoxin reductase, EC 1.8.7.2
   2 H+ + Oxidized thioredoxin + 2 Reduced ferredoxin => Reduced thioredoxin + 2 Oxidized ferredoxin  (cytosol)
   Genes: WP_029634262.1